Homologous recombination - Turicibacter bilis
KEGG pathway tbb03440
Organism: Turicibacter bilis (Prokaryotes > Bacteria > other Bacillota > Turicibacter)
The steps and any description are KEGG's general ones. This genome's genes are matched to them by orthology.
Class: Genetic Information Processing > Replication and repair

[Genes]
recJ (J0J69_04675): single-stranded-DNA-specific exonuclease RecJ [K07462; EC 3.1.-.-]
ssb (J0J69_00460): single-stranded DNA-binding protein [K03111]
ssb (J0J69_07320): single-stranded DNA-binding protein [K03111]
ssb (J0J69_04510): single-stranded DNA-binding protein [K03111]
recF (J0J69_09105): DNA replication/repair protein RecF [K03629]
recO (J0J69_13015): DNA repair protein RecO [K03584]
recR (J0J69_07700): recombination protein RecR [K06187]
recA (J0J69_12870): recombinase RecA [K03553]
polA (J0J69_05445): DNA polymerase I [K02335; EC 2.7.7.7]
ruvA (J0J69_04720): Holliday junction branch migration protein RuvA [K03550]
ruvB (J0J69_04710): Holliday junction branch migration DNA helicase RuvB [K03551; EC 5.6.2.4]
recG (J0J69_04130): ATP-dependent DNA helicase RecG [K03655; EC 5.6.2.4]
J0J69_02770: ATP-dependent RecD-like DNA helicase [K03581; EC 3.1.11.5]
dnaE (J0J69_05545): DNA polymerase III subunit alpha [K02337; EC 2.7.7.7]
J0J69_03370: PolC-type DNA polymerase III [K03763; EC 2.7.7.7]
dnaN (J0J69_09165): DNA polymerase III subunit beta [K02338; EC 2.7.7.7]
dnaX (J0J69_07710): DNA polymerase III subunit gamma/tau [K02343; EC 2.7.7.7]
holA (J0J69_02645): DNA polymerase III subunit delta [K02340; EC 2.7.7.7]
holB (J0J69_07480): DNA polymerase III subunit delta' [K02341; EC 2.7.7.7]
J0J69_04295: 3'-5' exoribonuclease [K02342; EC 2.7.7.7]
priA (J0J69_04260): primosomal protein N' [K04066; EC 5.6.2.4]
